Isomerases: intramolecular transferases (EC 5.4) in the metabolic network rhea_CHLTR of Chlamydia trachomatis serovar D (strain ATCC VR-885 / DSM 19411 / UW-3/Cx)

- phosphoglycerate mutase (2,3-diphosphoglycerate-dependent): (2R)-2-phosphoglycerate <=> (2R)-3-phosphoglycerate [generic compartment 1]. Genes: pgm. EC 5.4.2.11
- tRNA pseudouridine(38-40) synthase: uridine(38/39/40) in tRNA <=> pseudouridine(38/39/40) in tRNA [generic compartment 1]. Genes: truA. EC 5.4.99.12
- tRNA pseudouridine(55) synthase: uridine(55) in tRNA <=> pseudouridine(55) in tRNA [generic compartment 1]. Genes: truB. EC 5.4.99.25
- phosphoglucosamine mutase: alpha-D-glucosamine 6-phosphate <=> alpha-D-glucosamine 1-phosphate [generic compartment 1]. Genes: mrsA_2. EC 5.4.2.10
- glutamate-1-semialdehyde 2,1-aminomutase: (S)-4-amino-5-oxopentanoate <=> 5-aminolevulinate [generic compartment 1]. Genes: hemL. EC 5.4.3.8
